Vitamin B6 metabolism in Glycine max
Subsystem of Path2Models BMID000000141055, a genome-scale metabolic model of Glycine max. It holds 9 reactions and 15 genes.
The model assigns no subsystems; reactions are grouped by the KEGG pathway of their KEGG reaction, so a group may be only a fragment of its pathway. Arrows are two-way because the pipeline did not curate directions.

1. pyridoxamine-5'-phosphate phosphohydrolase (MNXR3064_i), EC 3.1.3.74
   H2O + pyridoxamine 5'-phosphate(1-) <-> pyridoxaminium(1+) + phosphate  (intracellular)
   Genes: LOC100306469 or LOC100306472 or LOC100785878 or LOC100785897 or LOC100811288 or LOC732558
   KEGG R02494

2. ATP:pyridoxal 5'-phosphotransferase (MNXR4534_i), EC 2.7.1.35
   H(+) + pyridoxamine 5'-phosphate(1-) + ADP <-> ATP + pyridoxaminium(1+)  (intracellular)
   Genes: LOC100811288 or LOC732558 or LOC100306469 or LOC100306472 or LOC100785878 or LOC100785897
   KEGG R02493

3. pyridoxine-5'-phosphate phosphohydrolase (MNXR4141_i), EC 3.1.3.74
   H2O + pyridoxine 5'-phosphate(2-) <-> pyridoxine + phosphate  (intracellular)
   Genes: LOC100306469 or LOC100306472 or LOC100785878 or LOC100785897 or LOC100811288 or LOC732558
   KEGG R01911

4. ATP:pyridoxine 5'-phosphotransferase (MNXR4539_i), EC 2.7.1.-, 2.7.1.35
   H(+) + pyridoxine 5'-phosphate(2-) + ADP <-> ATP + pyridoxine  (intracellular)
   Genes: LOC100811288 or LOC732558 or LOC100306469 or LOC100306472 or LOC100785878 or LOC100785897
   KEGG R01909

5. O-Phospho-4-hydroxy-L-threonine phospho-lyase (adding water) (MNXR239_i), EC 4.2.3.1
   H2O + 4-(phosphonooxy)-L-threonine <-> 4-hydroxy-L-threonine + phosphate  (intracellular)
   Genes: LOC100788585 or LOC100805303 or LOC100813292
   KEGG R05086

6. O-Phospho-4-hydroxy-L-threonine:2-oxoglutarate aminotransferase (MNXR32039_i), EC 2.6.1.52
   2-oxoglutarate + 4-(phosphonooxy)-L-threonine <-> (R)-3-hydroxy-2-oxo-4-(phosphonatoooxy)butanoate + L-glutamate  (intracellular)
   Genes: LOC100779355 or LOC100795286 or LOC100798600
   KEGG R05085

7. Pyridoxal 5-phosphate synthase (MNXR60414_i), EC 4.3.3.6
   H(+) + pyridoxal 5'-phosphate + 3 H2O + L-glutamate + phosphate <-> D-ribulose 5-phosphate(2-) + L-glutamine zwitterion + D-glyceraldehyde 3-phosphate  (intracellular)
   Genes: LOC100776337 or LOC100816306 or LOC732627
   KEGG R07456

8. pyridoxal-5'-phosphate phosphohydrolase (MNXR4543_i), EC 3.1.3.74
   pyridoxal + phosphate <-> pyridoxal 5'-phosphate + H2O  (intracellular)
   Genes: LOC100306469 or LOC100306472 or LOC100785878 or LOC100785897 or LOC100811288 or LOC732558
   KEGG R00173

9. ATP:pyridoxal 5'-phosphotransferase (MNXR4538_i), EC 2.7.1.35
   H(+) + pyridoxal 5'-phosphate + ADP <-> ATP + pyridoxal  (intracellular)
   Genes: LOC100811288 or LOC732558 or LOC100306469 or LOC100306472 or LOC100785878 or LOC100785897
   KEGG R00174

Genes: LOC100776337, LOC100816306, LOC732627, LOC100306469, LOC100306472, LOC100785878, LOC100785897, LOC100811288, LOC732558, LOC100788585, LOC100805303, LOC100813292, LOC100779355, LOC100795286, LOC100798600